NDUFC2
Organism: Homo sapiens

Predicted complexes listed under this subunit:
1. NDUFC2, GPR34 [hu.MAP3]
2. NDUFC2, COA1, GPR34 [hu.MAP3]
3. NDUFC2, TMEM126B, NDUFAF3, NDUFAF4, GPR34, NDUFAF1 [hu.MAP3]